Organism: Nodularia spumigena UHCC 0039, genome GCF_003054475.1 (Cyanobacteriota); 10 of 10 orthologous groups of one pathway present.

- PyrB, Asparta (COG0540; Hte carbamoyltransferase, catalytic subunit): BMF81_RS15200 (WP_107806561.1, 350 aa)
- PyrC, Dihydroorotase (COG0418; EC 3.5.2.3): BMF81_RS15535 (WP_006197474.1, 367 aa)
- AllB, Dihydroorotase (COG0044; EC 3.5.2.3): BMF81_RS22040 (WP_107806893.1, 418 aa)
- PyrD, Dihydroorotate dehydrogenase (COG0167; EC 1.3.5.2): BMF81_RS21270 (WP_006198608.1, 377 aa)
- PyrE, Orotate phosphoribosyltransferase (COG0461; EC 2.4.2.10): BMF81_RS14260 (WP_006196677.1, 205 aa), BMF81_RS22015 (WP_006197236.1, 479 aa)
- PyrF, Orotidine-5'-phosphate decarboxylase (COG0284; EC 4.1.1.23): BMF81_RS00310 (WP_017803704.1, 238 aa), BMF81_RS22015 (WP_006197236.1, 479 aa)
- Adk, Adenylate kinase (COG0563; EC 2.7.4.3): BMF81_RS07925 (WP_173403355.1, 184 aa), BMF81_RS23800 (WP_107807042.1, 218 aa)
- PyrH, Uridylate kinase (COG0528; EC 2.7.4.22): BMF81_RS06800 (WP_006199051.1, 242 aa)
- Ndk, Nucleoside diphosphate kinase (COG0105; EC 2.7.4.6): BMF81_RS15945 (WP_006195392.1, 149 aa)
- PyrG, CTP synthase (UTP-ammonia lyase) (COG0504; EC 6.3.4.2): BMF81_RS09910 (WP_006195601.1, 545 aa)

Pathway or system: Pyrimidine biosynthesis.
